L-kynurenine degradation in Molothrus ater

Class: Amino-acid degradation. Proteins placed by automatic annotation (unreviewed entries).

Sub-pathway: kynurenate from L-kynurenine
Step 1 of 2: kynurenine--oxoglutarate transaminase (EC 2.6.1.7); cysteine-S-conjugate beta-lyase (EC 4.4.1.13); kynurenine--glyoxylate transaminase (EC 2.6.1.63). Genes: Kyat3 (MOLATE_R15391, A0A7L3V3Q7)
  L-kynurenine + 2-oxoglutarate = kynurenate + L-glutamate + H2O [RHEA:65560]
  an S-substituted L-cysteine + H2O = a thiol + pyruvate + NH4(+) [RHEA:18121]
  L-kynurenine + glyoxylate = kynurenate + glycine + H2O [RHEA:65896]
  3-hydroxy-L-kynurenine + glyoxylate = xanthurenate + glycine + H2O [RHEA:65900]
